One subsystem of AGORA2 Anaerotruncus colihominis ERR171260, a genome-scale metabolic model of Anaerotruncus colihominis ERR171260, version 2.01: 11 reactions and 7 genes.

- Glyceraldehyde 3-phosphate + H+ + Pyruvate -> CO2 + 1-deoxy-D-xylulose 5-phosphate in the cytosol. 1-deoxy-D-xylulose 5-phosphate synthase (EC 4.1.3.37), encoded by ERR171260.contigs.RAST.CDS.4129.
- 1-deoxy-D-xylulose 5-phosphate + H+ + NADPH <-> 2-C-methyl-D-erythritol 4-phosphate + NADP+ in the cytosol. 1-deoxy-D-xylulose reductoisomerase, reversible (EC 1.1.1.267), encoded by ERR171260.contigs.RAST.CDS.4252.
- 2-C-methyl-D-erythritol 4-phosphate + CTP + H+ -> 4-(cytidine 5-diphospho)-2-C-methyl-D-erythritol + Diphosphate in the cytosol. 2-C-methyl-D-erythritol 4-phosphate cytidylyltransferase (EC 2.7.7.60), encoded by ERR171260.contigs.RAST.CDS.3304.
- 4-(cytidine 5-diphospho)-2-C-methyl-D-erythritol + ATP -> 2-phospho-4-(cytidine 5-diphospho)-2-C-methyl-D-erythritol + ADP + H+ in the cytosol. 4-(cytidine 5-diphospho)-2-C-methyl-D-erythritol kinase (EC 2.7.1.148), encoded by ERR171260.contigs.RAST.CDS.545.
- 2-phospho-4-(cytidine 5-diphospho)-2-C-methyl-D-erythritol -> 2-C-methyl-D-erythritol 2,4-cyclodiphosphate + CMP in the cytosol. 2-C-methyl-D-erythritol 2,4-cyclodiphosphate synthase (EC 4.6.1.12), encoded by ERR171260.contigs.RAST.CDS.3305.
- 2-C-methyl-D-erythritol 2,4-cyclodiphosphate + NADH -> 1-hydroxy-2-methyl-2-(E)-butenyl 4-diphosphate + H2O + NAD+ in the cytosol. 2C-methyl-D-erythritol 2,4 cyclodiphosphate dehydratase (EC 1.17.7.1), encoded by ERR171260.contigs.RAST.CDS.4250.
- 1-hydroxy-2-methyl-2-(E)-butenyl 4-diphosphate + H+ + NADH -> Dimethylallyl diphosphate + H2O + NAD+ in the cytosol. 1-hydroxy-2-methyl-2-(E)-butenyl 4-diphosphate reductase (dmpp) (EC 1.17.1.2), no gene assigned.
- 2-trans,6-trans,10-trans-geranylgeranyl diphosphate(3-) + Isopentenyl diphosphate -> all-trans-Pentaprenyl diphosphate + Diphosphate in the cytosol. geranylgeranyltranstransferase (EC 2.5.1.81), encoded by ERR171260.contigs.RAST.CDS.2644.
- Isopentenyl diphosphate + all-trans-Pentaprenyl diphosphate -> all-trans-Hexaprenyl diphosphate + Diphosphate in the cytosol. trans-pentaprenyltranstransferase (EC 2.5.1.90), encoded by ERR171260.contigs.RAST.CDS.2644.
- all-trans-Hexaprenyl diphosphate + Isopentenyl diphosphate -> all-trans-Heptaprenyl diphosphate + Diphosphate in the cytosol. trans-hexaprenyltranstransferase (EC 2.5.1.30), encoded by unknown gene and ERR171260.contigs.RAST.CDS.2644.
- all-trans-Heptaprenyl diphosphate + Isopentenyl diphosphate -> all-trans-Octaprenyl diphosphate + Diphosphate in the cytosol. all-trans-Heptaprenyltransferase (EC 2.5.1.90), no gene assigned.

Genes: ERR171260.contigs.RAST.CDS.545, ERR171260.contigs.RAST.CDS.4252, ERR171260.contigs.RAST.CDS.4129, ERR171260.contigs.RAST.CDS.2644, ERR171260.contigs.RAST.CDS.4250, ERR171260.contigs.RAST.CDS.3305, ERR171260.contigs.RAST.CDS.3304

Subsystem: Terpenoid backbone biosynthesis